D-alanine biosynthesis in Bifidobacterium scaligerum

Class: Amino-acid biosynthesis. Proteins placed by automatic annotation (unreviewed entries).

Sub-pathway: D-alanine from L-alanine
Step 1 of 1: alanine racemase (EC 5.1.1.1). Genes: alr (CUU80_07785, A0A2M9HQ02)
  L-alanine = D-alanine [RHEA:20249]
